Organism: Deinococcus soli (ex Cha et al. 2016). Proteins placed by automatic annotation (unreviewed entries).

Sub-pathway: N(2)-acetyl-L-ornithine from L-glutamate
Step 1 of 4: amino-acid N-acetyltransferase (EC 2.3.1.1); glutamate N-acetyltransferase (EC 2.3.1.35). Genes: argJ (J2Y00_001278, A0A0F7JNZ1)
  L-glutamate + acetyl-CoA = N-acetyl-L-glutamate + CoA + H(+) [RHEA:24292]
  N(2)-acetyl-L-ornithine + L-glutamate = N-acetyl-L-glutamate + L-ornithine [RHEA:15349]
Step 2 of 4: acetylglutamate kinase (EC 2.7.2.8). Genes: argB (SY84_12075, A0A0F7JSF9)
  N-acetyl-L-glutamate + ATP = N-acetyl-L-glutamyl 5-phosphate + ADP [RHEA:14629]
Step 3 of 4: N-acetyl-gamma-glutamyl-phosphate reductase (EC 1.2.1.38). Genes: argC (SY84_04180, A0A0F7JNF4)
  N-acetyl-L-glutamate 5-semialdehyde + phosphate + NADP(+) = N-acetyl-L-glutamyl 5-phosphate + NADPH + H(+) [RHEA:21588]
Step 4 of 4: acetylornithine transaminase (EC 2.6.1.11). Genes: argD (SY84_04860, A0A0F7JK42)
  N(2)-acetyl-L-ornithine + 2-oxoglutarate = N-acetyl-L-glutamate 5-semialdehyde + L-glutamate [RHEA:18049]

Sub-pathway: carbamoyl phosphate from bicarbonate
Step 1 of 1: carbamoyl-phosphate synthase (glutamine-hydrolyzing) (EC 6.3.5.5). Genes: carA (J2Y00_002690, A0A0F7JLY1)
  hydrogencarbonate + L-glutamine + 2 ATP + H2O = carbamoyl phosphate + L-glutamate + 2 ADP + phosphate + 2 H(+) [RHEA:18633]
  L-glutamine + H2O = L-glutamate + NH4(+) [RHEA:15889]
Step 1 of 1: carbamoyl-phosphate synthase (glutamine-hydrolyzing) (EC 6.3.5.5); carbamoyl-phosphate synthase (ammonia) (EC 6.3.4.16). Genes: carB (SY84_09765, A0A0F7JLW3)
  hydrogencarbonate + L-glutamine + 2 ATP + H2O = carbamoyl phosphate + L-glutamate + 2 ADP + phosphate + 2 H(+) [RHEA:18633]
  hydrogencarbonate + NH4(+) + 2 ATP = carbamoyl phosphate + 2 ADP + phosphate + 2 H(+) [RHEA:18029]

Sub-pathway: L-arginine from L-ornithine and carbamoyl phosphate
Step 2 of 3: argininosuccinate synthase (EC 6.3.4.5). Genes: argG (SY84_09800, A0A0F7JRP2)
  L-citrulline + L-aspartate + ATP = 2-(N(omega)-L-arginino)succinate + AMP + diphosphate + H(+) [RHEA:10932]
Step 3 of 3: argininosuccinate lyase (EC 4.3.2.1). Genes: argH (SY84_09820, A0A0F7JNK3)
  2-(N(omega)-L-arginino)succinate = fumarate + L-arginine [RHEA:24020]

Not placed at a step:
Other members. Genes: argR (J2Y00_003497, A0A0F7JP99)

Pathway: L-arginine biosynthesis (amino-acid biosynthesis) in Deinococcus soli (ex Cha et al. 2016).
